Glutamate metabolism in Xanthomonas gardneri ICMP7383
Subsystem of EMBL GEMs Xanthomonas gardneri ICMP7383, a genome-scale metabolic model of Xanthomonas gardneri ICMP7383. It holds 5 reactions and 7 genes.
The model file names no subsystems; reactions are grouped by the subsystem or pathway that their identifiers have in BiGG, VMH, KEGG or MetaCyc, so a group may be only a fragment of its pathway.

1. Glutamine synthetase, EC 6.3.1.2
   ATP + L-Glutamate + Ammonium → ADP + L-Glutamine + H+ + Phosphate  (cytosol)
   Genes: glnA [WP_006449210_1] or XJ27_RS06445 [WP_074057300_1]

2. Glutaminase, EC 6.3.5.5
   L-Glutamine + H2O → L-Glutamate + Ammonium  (cytosol)
   Genes: XJ27_RS11245 [WP_006451623_1]

3. Glutamate Decarboxylase, EC 4.1.1.15
   L-Glutamate + H+ → 4-Aminobutanoate + CO2  (cytosol)
   Genes: speA [WP_074056498_1]

4. Glutamate dehydrogenase  NAD, EC 1.4.1.4
   L-Glutamate + H2O + NAD+ → 2-Oxoglutarate + H+ + NADH + Ammonium  (cytosol)
   Genes: WP_074057282.1

5. Glutamate synthase (NADPH), EC 1.4.1.13
   2-Oxoglutarate + L-Glutamine + H+ + NADPH → 2 L-Glutamate + NADP+  (cytosol)
   Genes: XJ27_RS16475 [WP_006452227_1] and gltB [WP_074056230_1]